Organism: Beta vulgaris
Source: MapMan bin assignment (PLAZA 5.0)

Flavonol synthase (2):
EL10Ac1g00014, EL10Ac8g19969

MapMan bin: Secondary metabolism > phenolics > flavonoid biosynthesis > flavonols
Identifier: 9.2.2.6
Parent bin: Secondary metabolism > phenolics > flavonoid biosynthesis
Child terms with annotated genes: Secondary metabolism > phenolics > flavonoid biosynthesis > flavonols > flavonol synthase (2)
